phenylpropanoids methylation (ice plant) in Minicystis rosea
Subsystem of Minicystis-rosea (paromita98/RECONSTRUCTION-OF-GENOME-SCALE-METABOLIC-MODEL), a genome-scale metabolic model of Minicystis rosea. It holds 3 reactions and 1 gene.

- S-Adenosyl-L-methionine + Caffeoyl-CoA ⇌ H+ + S-Adenosyl-homocysteine + Feruloyl-CoA in the cytosol. S-Adenosyl-L-methionine:caffeoyl-CoA 3-O-methyltransferase (EC 2.1.1.104), encoded by NZ_CP016211_1_8701292_8700666.
- S-Adenosyl-L-methionine + Luteolin ⇌ H+ + S-Adenosyl-homocysteine + Chrysoeriol in the cytosol. S-Adenosyl-L-methionine:5,7,3',4'-tetrahydroxyflavone 3'-O-methyltransferase (EC 2.1.1.42), no gene assigned.
- S-Adenosyl-L-methionine + 5-Hydroxyferuloyl-CoA ⇌ 2 H+ + S-Adenosyl-homocysteine + Sinapoyl-CoA in the cytosol. S-adenosyl-L-methionine:caffeoyl-CoA 3-O-methyltransferase (EC 2.1.1.104), encoded by NZ_CP016211_1_8701292_8700666.